EMBL GEMs Sphingopyxis alaskensis RB2256: Methylglyoxal Metabolism
Organism: Sphingopyxis alaskensis RB2256
5 reactions and 4 genes.
The model file names no subsystems; reactions are grouped by the subsystem or pathway that their identifiers have in BiGG, VMH, KEGG or MetaCyc, so a group may be only a fragment of its pathway.

reaction | equation | compartment | EC | gene rule | PMID
Lacaldehyde reductase (R-propane-1,2-diol forming) | H+ + D-Lactaldehyde + NADH <-> (R)-Propane-1,2-diol + NAD+ | cytosol | 1.1.1.77 | WP_011540622.1 | -
Methylglyoxal synthase | Dihydroxyacetone phosphate -> Methylglyoxal + Phosphate | cytosol | 4.2.3.3 | none (spontaneous) | -
Aldose reductase (methylglyoxal) | H+ + Methylglyoxal + NADPH -> Acetol + NADP+ | cytosol | 1.1.1.- | WP_011541657.1 | -
Lactoylglutathione lyase | Reduced glutathione + Methylglyoxal -> (R)-S-Lactoylglutathione | cytosol | 4.4.1.5 | WP_011540996.1 | -
Hydroxyacylglutathione hydrolase | H2O + (R)-S-Lactoylglutathione -> Reduced glutathione + H+ + D-Lactate | cytosol | 3.1.2.6 | WP_011541716.1 | -